Organism: Oryza sativa Kitaake
Source: MapMan bin assignment (PLAZA 5.0)

Phospholipid flippase complex (18):
OsKitaake01g125500, OsKitaake02g058100, OsKitaake03g017800, OsKitaake03g163300, OsKitaake03g163400, OsKitaake03g168700, OsKitaake03g365400, OsKitaake04g088300, OsKitaake05g000600, OsKitaake05g236100, OsKitaake06g160500, OsKitaake06g189500, OsKitaake06g244600, OsKitaake08g137300, OsKitaake09g198400, OsKitaake10g093900, OsKitaake11g079910, OsKitaake11g123300

MapMan bin: Solute transport > primary active transport > P-type ATPase superfamily > P4 family
Identifier: 24.1.2.4
Parent bin: Solute transport > primary active transport > P-type ATPase superfamily
Child terms with annotated genes: Solute transport > primary active transport > P-type ATPase superfamily > P4 family > phospholipid flippase complex (18)
